One subsystem of Gut microbiome atlas model msp_0874, a genome-scale metabolic model of unclassified Oscillibacter (metagenomic species pangenome msp_0874): 6 reactions.
The model file names no subsystems; reactions are grouped by the subsystem or pathway that their identifiers have in BiGG, VMH, KEGG or MetaCyc, so a group may be only a fragment of its pathway.

1. ATP:D-glucose 6-phosphotransferase, EC 2.7.1.1, 2.7.1.2
   ATP + D-Glucose => ADP + D-glucose-6-phosphate  (cytosol)

2. 1D-myo-Inositol 3-phosphate phosphahydrolase, EC 3.1.3.25
   H2O + Inositol 3-phosphate => Phosphate + H+ + L-Inositol  (cytosol)

3. dTTP:alpha-D-glucose-1-phosphate thymidylyltransferase, EC 2.7.7.24, 2.7.7.33
   Glucose-1-phosphate + TTP <=> PPi + dTDPglucose  (cytosol)

4. dTDPglucose 4,6-hydro-lyase, EC 4.2.1.46
   dTDPglucose => H2O + dTDP-4-oxo-6-deoxy-D-glucose  (cytosol)

5. dTDP-4-dehydro-6-deoxy-D-glucose 3,5-epimerase, EC 5.1.3.13
   dTDP-4-oxo-6-deoxy-D-glucose <=> dTDP-4-oxo-L-rhamnose  (cytosol)

6. dTDP-6-deoxy-L-mannose:NADP+ 4-oxidoreductase, EC 1.1.1.133
   NADPH + H+ + dTDP-4-oxo-L-rhamnose => NADP + dTDP-rhamnose  (cytosol)

Subsystem: Streptomycin biosynthesis